MapMan bin: Solute transport > carrier-mediated transport > CDF superfamily > CDF family > metal cation transporter
Species: Actinidia chinensis
Database: MapMan bin assignment (PLAZA 5.0)
Identifier: 24.2.9.2.4
Parent bin: Solute transport > carrier-mediated transport > CDF superfamily > CDF family

Genes assigned to this bin (3):
- Actinidia00640
- Actinidia00641
- Actinidia31132
